S-adenosyl-L-methionine biosynthesis in Mycobacterium parascrofulaceum ATCC BAA-614

Class: Amino-acid biosynthesis. Proteins placed by automatic annotation (unreviewed entries).

Sub-pathway: S-adenosyl-L-methionine from L-methionine
Step 1 of 1: methionine adenosyltransferase (EC 2.5.1.6). Genes: metK (HMPREF0591_5755, D5PHW1)
  L-methionine + ATP + H2O = S-adenosyl-L-methionine + phosphate + diphosphate [RHEA:21080]
